L-methionine biosynthesis via de novo pathway in Pyrrhoderma noxium

Class: Amino-acid biosynthesis. Proteins placed by automatic annotation (unreviewed entries).

Sub-pathway: L-homoserine from L-aspartate
Step 2 of 3: aspartate-semialdehyde dehydrogenase (EC 1.2.1.11). Genes: PNOK_0405400 (A0A286UPA4)
  L-aspartate 4-semialdehyde + phosphate + NADP(+) = 4-phospho-L-aspartate + NADPH + H(+) [RHEA:24284]
Step 3 of 3: homoserine dehydrogenase (EC 1.1.1.3). Genes: PNOK_0892400 (A0A286U6G5)
  L-homoserine + NADP(+) = L-aspartate 4-semialdehyde + NADPH + H(+) [RHEA:15761]

Not placed at a step:
Other members. Genes: PNOK_0349500 (A0A286UMQ3)
